# Lipid metabolism > fatty acid metabolism > plastidial fatty acid synthase (ptFAS) system > termination of fatty acid chains > palmitoyl-ACP thioesterase (FATB)

Organism: Spirodela polyrhiza
Source: MapMan bin assignment (MapMan store resource 545)

Genes assigned to this bin (2):
- spipo21g0008900
- spipo27g0017100

Identifier: 5.1.4.7.2
Parent bin: Lipid metabolism > fatty acid metabolism > plastidial fatty acid synthase (ptFAS) system > termination of fatty acid chains
